# Virion - Lassa virus and SFTS virus - Pollicipes pollicipes (gooseneck barnacle)
KEGG pathway ppoi03273
Organism: Pollicipes pollicipes (gooseneck barnacle) (Eukaryotes > Animals > other Arthropods > Crustaceans)
Projected from a reference pathway through KEGG orthologs, so not all of it need apply to this organism.
Class: Genetic Information Processing > Information processing in viruses

Genes
* 119113086: dystroglycan-like [K06265]
* 119109452: lysosome-associated membrane glycoprotein 1-like [K06528]
* 119095525: LOW QUALITY PROTEIN: myosin heavy chain, non-muscle-like [K10352]
